Target: Scamp1
Organism: Rattus norvegicus (translated from human by orthology)
Evidence: text mining, prediction, high-throughput screens or automatic expansion of pathway diagrams; not curated as such by hand
Identifier: A0A0G2JY82

Text-mined or predicted regulation:
Transcription factors without a cited paper, each regulates transcription of Scamp1: A0A8I5ZMQ8, E2f4, Egr1, Ets1, Foxa1, Foxp1, Gata3, Hnf4a, Prdm14, Tfap2c, Tp53 [PAZAR, DoRothEA confidence D]; F7EYG9, Kmt2a [ReMap, DoRothEA confidence D]; Jund [ENCODE-proximal]; Spi1 [ENCODE-proximal, PAZAR, DoRothEA confidence D]